L-isoleucine biosynthesis in Streptomyces typhae

Class: Amino-acid biosynthesis. Proteins placed by automatic annotation (unreviewed entries).

Sub-pathway: 2-oxobutanoate from pyruvate
Step 1 of 3: (R)-citramalate synthase (EC 2.3.3.21). Genes: GPA10_34730 (A0A6L6X7R4)
  pyruvate + acetyl-CoA + H2O = (3R)-citramalate + CoA + H(+) [RHEA:19045]

Sub-pathway: L-isoleucine from 2-oxobutanoate
Step 1 of 4: acetolactate synthase (EC 2.2.1.6). Genes: GPA10_34855 (A0A6L6X7B3), ilvN (GPA10_34850, A0A6L6X7E7)
  2 pyruvate + H(+) = (2S)-2-acetolactate + CO2 [RHEA:25249]
Step 2 of 4: ketol-acid reductoisomerase (NADP(+)) (EC 1.1.1.86); ketol-acid reductoisomerase [NAD(P)(+)] (EC 1.1.1.383). Genes: ilvC (GPA10_34845, A0A6L6X7A1)
  (2R)-2,3-dihydroxy-3-methylbutanoate + NADP(+) = (2S)-2-acetolactate + NADPH + H(+) [RHEA:22068]
  (2R,3R)-2,3-dihydroxy-3-methylpentanoate + NADP(+) = (S)-2-ethyl-2-hydroxy-3-oxobutanoate + NADPH + H(+) [RHEA:13493]
Step 3 of 4: dihydroxy-acid dehydratase (EC 4.2.1.9). Genes: ilvD (GPA10_18935, A0A6L6WZ31)
  (2R,3R)-2,3-dihydroxy-3-methylpentanoate = (S)-3-methyl-2-oxopentanoate + H2O [RHEA:27694]
  (2R)-2,3-dihydroxy-3-methylbutanoate = 3-methyl-2-oxobutanoate + H2O [RHEA:24809]
Step 4 of 4: branched-chain-amino-acid transaminase (EC 2.6.1.42). Genes: ilvE (GPA10_10410, A0A6L6WVE5)
  L-leucine + 2-oxoglutarate = 4-methyl-2-oxopentanoate + L-glutamate [RHEA:18321]
  L-valine + 2-oxoglutarate = 3-methyl-2-oxobutanoate + L-glutamate [RHEA:24813]
  L-isoleucine + 2-oxoglutarate = (S)-3-methyl-2-oxopentanoate + L-glutamate [RHEA:24801]
Step 4 of 4: branched-chain-amino-acid transaminase (EC 2.6.1.42). Genes: GPA10_34770 (A0A6L6X7I9)
  L-isoleucine + 2-oxoglutarate = (S)-3-methyl-2-oxopentanoate + L-glutamate [RHEA:24801]
  L-valine + 2-oxoglutarate = 3-methyl-2-oxobutanoate + L-glutamate [RHEA:24813]
  L-leucine + 2-oxoglutarate = 4-methyl-2-oxopentanoate + L-glutamate [RHEA:18321]

Not placed at a step:
Other members. Genes: GPA10_01470 (A0A6L6WPJ1)
